Peptidoglycan biosynthesis in Isoptericola variabilis 225

Class: Cell wall biogenesis. Proteins placed by automatic annotation (unreviewed entries).

Member: D-alanine--D-alanine ligase (EC 6.3.2.4). Genes: ddl (Isova_2100, F6FQ23), ddl (Isova_3013, F6FWQ0)
  2 D-alanine + ATP = D-alanyl-D-alanine + ADP + phosphate + H(+) [RHEA:11224]
Member: UDP-N-acetylmuramate dehydrogenase (EC 1.3.1.98). Genes: murB (Isova_0629, F6FVT6)
  UDP-N-acetyl-alpha-D-muramate + NADP(+) = UDP-N-acetyl-3-O-(1-carboxyvinyl)-alpha-D-glucosamine + NADPH + H(+) [RHEA:12248]
Member: glutamate racemase (EC 5.1.1.3). Genes: murI (Isova_1028, F6FQD6)
  L-glutamate = D-glutamate [RHEA:12813]
Member: UDP-N-acetylmuramoyl-L-alanine--D-glutamate ligase (EC 6.3.2.9). Genes: murD (Isova_1288, F6FSJ0)
  UDP-N-acetyl-alpha-D-muramoyl-L-alanine + D-glutamate + ATP = UDP-N-acetyl-alpha-D-muramoyl-L-alanyl-D-glutamate + ADP + phosphate + H(+) [RHEA:16429]
Member: UDP-N-acetylglucosamine 1-carboxyvinyltransferase (EC 2.5.1.7). Genes: murA (Isova_2106, F6FQ29)
  phosphoenolpyruvate + UDP-N-acetyl-alpha-D-glucosamine = UDP-N-acetyl-3-O-(1-carboxyvinyl)-alpha-D-glucosamine + phosphate [RHEA:18681]
Member: UDP-N-acetylmuramate--L-alanine ligase (EC 6.3.2.8). Genes: murC (Isova_1291, F6FSJ3)
  UDP-N-acetyl-alpha-D-muramate + L-alanine + ATP = UDP-N-acetyl-alpha-D-muramoyl-L-alanine + ADP + phosphate + H(+) [RHEA:23372]
Member: UDP-N-acetylmuramoyl-tripeptide--D-alanyl-D-alanine ligase (EC 6.3.2.10). Genes: murF (Isova_1286, F6FSI8)
  D-alanyl-D-alanine + UDP-N-acetyl-alpha-D-muramoyl-L-alanyl-gamma-D-glutamyl-meso-2,6-diaminopimelate + ATP = UDP-N-acetyl-alpha-D-muramoyl-L-alanyl-gamma-D-glutamyl-meso-2,6-diaminopimeloyl-D-alanyl-D-alanine + ADP + phosphate + H(+) [RHEA:28374]
Member: phospho-N-acetylmuramoyl-pentapeptide-transferase (EC 2.7.8.13). Genes: mraY (Isova_1287, F6FSI9)
  UDP-N-acetyl-alpha-D-muramoyl-L-alanyl-gamma-D-glutamyl-meso-2,6-diaminopimeloyl-D-alanyl-D-alanine + di-trans,octa-cis-undecaprenyl phosphate = di-trans,octa-cis-undecaprenyl diphospho-N-acetyl-alpha-D-muramoyl-L-alanyl-D-glutamyl-meso-2,6-diaminopimeloyl-D-alanyl-D-alanine + UMP [RHEA:28386]
Member: undecaprenyldiphospho-muramoylpentapeptide beta-N-acetylglucosaminyltransferase (EC 2.4.1.227). Genes: murG (Isova_1290, F6FSJ2)
  di-trans,octa-cis-undecaprenyl diphospho-N-acetyl-alpha-D-muramoyl-L-alanyl-D-glutamyl-meso-2,6-diaminopimeloyl-D-alanyl-D-alanine + UDP-N-acetyl-alpha-D-glucosamine = di-trans,octa-cis-undecaprenyl diphospho-[N-acetyl-alpha-D-glucosaminyl-(1->4)]-N-acetyl-alpha-D-muramoyl-L-alanyl-D-glutamyl-meso-2,6-diaminopimeloyl-D-alanyl-D-alanine + UDP + H(+) [RHEA:31227]
Other members. Genes: murE (Isova_1285, F6FSI7), Isova_0630 (F6FVT7)
